Organism: Homo sapiens

Predicted complexes listed under this subunit:
1. [this subunit], ADGRG2 [hu.MAP3]

Subunit: CFAP69